Pathway: Peptidoglycan biosynthesis - Campylobacter mucosalis
KEGG pathway cmuc00550
Organism: Campylobacter mucosalis (Prokaryotes > Bacteria > Campylobacterota > Campylobacter)
The steps and any description are KEGG's general ones. This genome's genes are matched to them by orthology.
Class: Metabolism > Glycan biosynthesis and metabolism

[Reactions]
UDP-N-acetyl-alpha-D-glucosamine => UDP-N-acetyl-3-(1-carboxyvinyl)-D-glucosamine. Phosphoenolpyruvate + UDP-N-acetyl-alpha-D-glucosamine <=> UDP-N-acetyl-3-(1-carboxyvinyl)-D-glucosamine + Orthophosphate (R00660, EC 2.5.1.7). Catalysed by UDP-N-acetylglucosamine 1-carboxyvinyltransferase: murA (CMCT_0870).
UDP-N-acetyl-3-(1-carboxyvinyl)-D-glucosamine => UDP-N-acetylmuramate. UDP-N-acetylmuramate + NAD+ <=> UDP-N-acetyl-3-(1-carboxyvinyl)-D-glucosamine + NADH + H+ (R03191, EC 1.3.1.98). Catalysed by UDP-N-acetylmuramate dehydrogenase: murB (CMCT_0268).
UDP-N-acetylmuramate => UDP-N-acetylmuramoyl-L-alanine. ATP + UDP-N-acetylmuramate + L-Alanine <=> ADP + Orthophosphate + UDP-N-acetylmuramoyl-L-alanine (R03193, EC 6.3.2.8). Catalysed by UDP-N-acetylmuramate--alanine ligase: murC (CMCT_0483).
UDP-N-acetylmuramoyl-L-alanine => UDP-N-acetylmuramoyl-L-alanyl-D-glutamate. ATP + UDP-N-acetylmuramoyl-L-alanine + D-Glutamate <=> ADP + Orthophosphate + UDP-N-acetylmuramoyl-L-alanyl-D-glutamate (R02783, EC 6.3.2.9). Catalysed by UDP-N-acetylmuramoylalanine--D-glutamate ligase: murD (CMCT_1563).
UDP-N-acetylmuramoyl-L-alanyl-gamma-D-glutamyl-L-lysine + D-Alanyl-D-alanine => UDPMurNAc(oyl-L-Ala-D-gamma-Glu-L-Lys-D-Ala-D-Ala). ATP + UDP-N-acetylmuramoyl-L-alanyl-gamma-D-glutamyl-L-lysine + D-Alanyl-D-alanine <=> ADP + Orthophosphate + UDPMurNAc(oyl-L-Ala-D-gamma-Glu-L-Lys-D-Ala-D-Ala) (R04573, EC 6.3.2.10). Catalysed by UDP-N-acetylmuramoyl-tripeptide--D-alanyl-D-alanine ligase: murF (CMCT_0891).
UDPMurNAc(oyl-L-Ala-D-gamma-Glu-L-Lys-D-Ala-D-Ala) + di-trans,poly-cis-Undecaprenyl phosphate => MurAc(oyl-L-Ala-D-gamma-Glu-L-Lys-D-Ala-D-Ala)-diphospho-undecaprenol. UDPMurNAc(oyl-L-Ala-D-gamma-Glu-L-Lys-D-Ala-D-Ala) + di-trans,poly-cis-Undecaprenyl phosphate <=> UMP + MurAc(oyl-L-Ala-D-gamma-Glu-L-Lys-D-Ala-D-Ala)-diphospho-undecaprenol (R05629, EC 2.7.8.13). Catalysed by phospho-N-acetylmuramoyl-pentapeptide-transferase: mraY (CMCT_1564).
MurAc(oyl-L-Ala-D-gamma-Glu-L-Lys-D-Ala-D-Ala)-diphospho-undecaprenol => Undecaprenyl-diphospho-N-acetylmuramoyl-(N-acetylglucosamine)-L-alanyl-gamma-D-glutamyl-L-lysyl-D-alanyl-D-alanine. MurAc(oyl-L-Ala-D-gamma-Glu-L-Lys-D-Ala-D-Ala)-diphospho-undecaprenol + UDP-N-acetyl-alpha-D-glucosamine <=> Undecaprenyl-diphospho-N-acetylmuramoyl-(N-acetylglucosamine)-L-alanyl-gamma-D-glutamyl-L-lysyl-D-alanyl-D-alanine + UDP (R05662, EC 2.4.1.227). Catalysed by UDP-N-acetylglucosamine--N-acetylmuramyl-(pentapeptide) pyrophosphoryl-undecaprenol N-acetylglucosamine transferase: murG (CMCT_0977).
UDP-N-acetylmuramoyl-L-alanyl-D-glutamate => UDP-N-acetylmuramoyl-L-alanyl-gamma-D-glutamyl-meso-2,6-diaminopimelate. ATP + UDP-N-acetylmuramoyl-L-alanyl-D-glutamate + meso-2,6-Diaminoheptanedioate <=> ADP + Orthophosphate + UDP-N-acetylmuramoyl-L-alanyl-gamma-D-glutamyl-meso-2,6-diaminopimelate (R02788, EC 6.3.2.13). Catalysed by UDP-N-acetylmuramoyl-L-alanyl-D-glutamate--2,6-diaminopimelate ligase: murE (CMCT_1594).
UDP-N-acetylmuramoyl-L-alanyl-gamma-D-glutamyl-meso-2,6-diaminopimelate + D-Alanyl-D-alanine => UDP-N-acetylmuramoyl-L-alanyl-D-glutamyl-6-carboxy-L-lysyl-D-alanyl-D-alanine. ATP + UDP-N-acetylmuramoyl-L-alanyl-gamma-D-glutamyl-meso-2,6-diaminopimelate + D-Alanyl-D-alanine <=> ADP + Orthophosphate + UDP-N-acetylmuramoyl-L-alanyl-D-glutamyl-6-carboxy-L-lysyl-D-alanyl-D-alanine (R04617, EC 6.3.2.10). Catalysed by UDP-N-acetylmuramoyl-tripeptide--D-alanyl-D-alanine ligase: murF.
UDP-N-acetylmuramoyl-L-alanyl-D-glutamyl-6-carboxy-L-lysyl-D-alanyl-D-alanine + di-trans,poly-cis-Undecaprenyl phosphate => Undecaprenyl-diphospho-N-acetylmuramoyl-L-alanyl-D-glutamyl-meso-2,6-diaminopimeloyl-D-alanyl-D-alanine. UDP-N-acetylmuramoyl-L-alanyl-D-glutamyl-6-carboxy-L-lysyl-D-alanyl-D-alanine + di-trans,poly-cis-Undecaprenyl phosphate <=> UMP + Undecaprenyl-diphospho-N-acetylmuramoyl-L-alanyl-D-glutamyl-meso-2,6-diaminopimeloyl-D-alanyl-D-alanine (R05630, EC 2.7.8.13). Catalysed by phospho-N-acetylmuramoyl-pentapeptide-transferase: mraY.
Undecaprenyl-diphospho-N-acetylmuramoyl-L-alanyl-D-glutamyl-meso-2,6-diaminopimeloyl-D-alanyl-D-alanine => Undecaprenyl-diphospho-N-acetylmuramoyl-(N-acetylglucosamine)-L-alanyl-D-glutamyl-meso-2,6-diaminopimeloyl-D-alanyl-D-alanine. Undecaprenyl-diphospho-N-acetylmuramoyl-L-alanyl-D-glutamyl-meso-2,6-diaminopimeloyl-D-alanyl-D-alanine + UDP-N-acetyl-alpha-D-glucosamine <=> Undecaprenyl-diphospho-N-acetylmuramoyl-(N-acetylglucosamine)-L-alanyl-D-glutamyl-meso-2,6-diaminopimeloyl-D-alanyl-D-alanine + UDP (R05032, EC 2.4.1.227). Catalysed by UDP-N-acetylglucosamine--N-acetylmuramyl-(pentapeptide) pyrophosphoryl-undecaprenol N-acetylglucosamine transferase: murG.
UDP-N-acetyl-3-(1-carboxyvinyl)-D-glucosamine => UDP-N-acetylmuramate. UDP-N-acetylmuramate + NADP+ <=> UDP-N-acetyl-3-(1-carboxyvinyl)-D-glucosamine + NADPH + H+ (R03192, EC 1.3.1.98). Catalysed by UDP-N-acetylmuramate dehydrogenase: murB.
D-Alanine <=> D-Alanyl-D-alanine. ATP + 2 D-Alanine <=> ADP + Orthophosphate + D-Alanyl-D-alanine (R01150, EC 6.3.2.4). Catalysed by D-alanine-D-alanine ligase: ddlA (CMCT_0888).
trans,trans-Farnesyl diphosphate => di-trans,poly-cis-Undecaprenyl diphosphate. trans,trans-Farnesyl diphosphate + 8 Isopentenyl diphosphate <=> di-trans,poly-cis-Undecaprenyl diphosphate + 8 Diphosphate (R06447, EC 2.5.1.31). Catalysed by undecaprenyl diphosphate synthase: ispU (CMCT_0760).
di-trans,poly-cis-Undecaprenyl diphosphate => di-trans,poly-cis-Undecaprenyl phosphate. di-trans,poly-cis-Undecaprenyl diphosphate + H2O <=> di-trans,poly-cis-Undecaprenyl phosphate + Orthophosphate (R05627, EC 3.6.1.27). Catalysed by undecaprenyl-diphosphatase: bacA (CMCT_1770).

[Other genes on the map]
pbpA (CMCT_1262): penicillin-binding protein 1A [K05366; EC 2.4.99.28, 3.4.16.4]
pbpB (CMCT_0686): penicillin-binding protein 1C [K05367; EC 2.4.99.28]
ftsW (CMCT_0976): cell division protein, FtsW/RodA/SpoVE family [K03588; EC 2.4.99.28]
rodA (CMCT_1311): rod shape-determining protein [K05837; EC 2.4.99.28]
mrdA (CMCT_0552): penicillin-binding protein 2 [K05515; EC 3.4.16.4]
ftsI (CMCT_1269): cell division protein FtsI / penicillin-binding protein [K03587; EC 3.4.16.4]
